Organism: Pan troglodytes

Ligands in cell-cell communication lists:
- [this receptor]: listed by ConnectomeDB2025; inferred from the human pair; PMID 22514275
- OMG: listed by ConnectomeDB2025; inferred from the human pair; PMID 14966521
- RTN4: listed by ConnectomeDB2025; inferred from the human pair; PMID 15694322

Receptor: LINGO1